Selenocysteinyl-tRNA(Sec) biosynthesis in Cryobacterium fucosi

Class: Aminoacyl-tRNA biosynthesis. Proteins placed by automatic annotation (unreviewed entries).

Sub-pathway: L-seryl-tRNA(Sec) from L-serine and tRNA(Sec)
Step 1 of 1: serine--tRNA ligase (EC 6.1.1.11). Genes: serS (E3T48_02995, A0A4R9BEB1)
  tRNA(Ser) + L-serine + ATP = L-seryl-tRNA(Ser) + AMP + diphosphate + H(+) [RHEA:12292]
  tRNA(Sec) + L-serine + ATP = L-seryl-tRNA(Sec) + AMP + diphosphate + H(+) [RHEA:42580]
